Organism: Pedobacter steynii. Proteins placed by automatic annotation (unreviewed entries).

Sub-pathway: S-adenosyl-L-methionine from L-methionine
Step 1 of 1: methionine adenosyltransferase (EC 2.5.1.6). Genes: metK (BFS30_06285, A0A1D7QDW4), metK (SAMN05421820_10522, A0A1G9VZ33)
  L-methionine + ATP + H2O = S-adenosyl-L-methionine + phosphate + diphosphate [RHEA:21080]

Pathway: S-adenosyl-L-methionine biosynthesis (amino-acid biosynthesis) in Pedobacter steynii.
